A KEGG organism pathway
Organism: Ralstonia syzygii subsp. celebesensis (Prokaryotes > Bacteria > Betaproteobacteria > Ralstonia)
Derived from the reference map by orthology, which does not show that the pathway is active here.
Only part of this genome's gene assignments is listed here.

## Reaction sequence 1
1. Salicylate => 2,5-Dihydroxybenzoate. Salicylate + NADH + Oxygen + H+ <=> 2,5-Dihydroxybenzoate + NAD+ + H2O (R07709, EC 1.14.13.172). Catalysed by naphthalene 1,2-dioxygenase ferredoxin component: JK151_19145; naphthalene 1,2-dioxygenase ferredoxin reductase component: JK151_19130; salicylate 5-hydroxylase large subunit: JK151_19135; salicylate 5-hydroxylase small subunit: JK151_19140. Alternatively: Salicylate + NADPH + Oxygen + H+ <=> 2,5-Dihydroxybenzoate + NADP+ + H2O (R07710, EC 1.14.13.172). Catalysed by naphthalene 1,2-dioxygenase ferredoxin component: JK151_19145; naphthalene 1,2-dioxygenase ferredoxin reductase component: JK151_19130; salicylate 5-hydroxylase large subunit: JK151_19135; salicylate 5-hydroxylase small subunit: JK151_19140.

## Further reactions
* Naphthalene => cis-1,2-Dihydronaphthalene-1,2-diol. Naphthalene + Oxygen + NADH + H+ <=> cis-1,2-Dihydronaphthalene-1,2-diol + NAD+ (R02968, EC 1.14.12.12). Catalysed by naphthalene 1,2-dioxygenase ferredoxin component: JK151_19145; naphthalene 1,2-dioxygenase ferredoxin reductase component: JK151_19130.
* 1-Methylnaphthalene => cis-1,2-Dihydroxy-1,2-dihydro-8-methylnaphthalene. 1-Methylnaphthalene + Oxygen + NADH + H+ <=> cis-1,2-Dihydroxy-1,2-dihydro-8-methylnaphthalene + NAD+ (R06909, EC 1.14.12.12). Catalysed by naphthalene 1,2-dioxygenase ferredoxin component: JK151_19145; naphthalene 1,2-dioxygenase ferredoxin reductase component: JK151_19130.
* 1-Hydroxymethylnaphthalene => 1-Naphthaldehyde. 1-Hydroxymethylnaphthalene + NAD+ <=> 1-Naphthaldehyde + NADH + H+ (R06917, EC 1.1.1.1). Catalysed by S-(hydroxymethyl)glutathione dehydrogenase / alcohol dehydrogenase: JK151_05370; alcohol dehydrogenase, propanol-preferring: adhP (JK151_03205), JK151_20550.
* (2-Naphthyl)methanol => 2-Naphthaldehyde. (2-Naphthyl)methanol + NAD+ <=> 2-Naphthaldehyde + NADH + H+ (R06927, EC 1.1.1.1). Catalysed by S-(hydroxymethyl)glutathione dehydrogenase / alcohol dehydrogenase: JK151_05370; alcohol dehydrogenase, propanol-preferring: adhP, JK151_20550.
* (2-Naphthyl)methanol => cis-1,2-Dihydroxy-1,2-dihydro-7-hydroxymethylnaphthalene. (2-Naphthyl)methanol + Oxygen + NADH + H+ <=> cis-1,2-Dihydroxy-1,2-dihydro-7-hydroxymethylnaphthalene + NAD+ (R06930, EC 1.14.12.12). Catalysed by naphthalene 1,2-dioxygenase ferredoxin component: JK151_19145; naphthalene 1,2-dioxygenase ferredoxin reductase component: JK151_19130.
* 2-Methylnaphthalene => cis-1,2-Dihydroxy-1,2-dihydro-7-methylnaphthalene. 2-Methylnaphthalene + Oxygen + NADH + H+ <=> cis-1,2-Dihydroxy-1,2-dihydro-7-methylnaphthalene + NAD+ (R06937, EC 1.14.12.12). Catalysed by naphthalene 1,2-dioxygenase ferredoxin component: JK151_19145; naphthalene 1,2-dioxygenase ferredoxin reductase component: JK151_19130.

The pathway described above: Naphthalene degradation - Ralstonia syzygii subsp. celebesensis
KEGG pathway rsg00626
Class: Metabolism > Xenobiotics biodegradation and metabolism

## Modules complete in this genome
* Salicylate degradation, salicylate => gentisate (M00638)
